A KEGG organism pathway
Organism: Streptococcus gwangjuensis (Prokaryotes > Bacteria > Bacilli > Streptococcus)
Derived from the reference map by orthology, which does not show that the pathway is active here.

## Reaction sequence 1
(1) L-Serine => O-Acetyl-L-serine. L-Serine + Acetyl-CoA <=> O-Acetyl-L-serine + CoA (R00586, EC 2.3.1.30). Catalysed by serine O-acetyltransferase: cysE (D7D53_01175).
(2) O-Acetyl-L-serine + Hydrogen sulfide => L-Cysteine. O-Acetyl-L-serine + Hydrogen sulfide <=> L-Cysteine + Acetate (R00897, EC 2.5.1.47). Catalysed by cysteine synthase: cysK (D7D53_09230).

## Further reactions
3'-Phosphoadenylyl sulfate => Adenylyl sulfate. 3'-Phosphoadenylyl sulfate + H2O <=> Adenylyl sulfate + Orthophosphate (R00508, EC 3.1.3.7). Catalysed by bifunctional oligoribonuclease and PAP phosphatase NrnA: D7D53_02690.
O-Succinyl-L-homoserine + Hydrogen sulfide => Succinate + L-Homocysteine. O-Succinyl-L-homoserine + Hydrogen sulfide <=> L-Homocysteine + Succinate (R01288, EC 2.5.1.48). Catalysed by cystathionine gamma-synthase: D7D53_05715.
L-Homoserine => O-Succinyl-L-homoserine. Succinyl-CoA + L-Homoserine <=> CoA + O-Succinyl-L-homoserine (R01777, EC 2.3.1.46). Catalysed by homoserine O-succinyltransferase/O-acetyltransferase: D7D53_01520.

This pathway is Sulfur metabolism - Streptococcus gwangjuensis.
KEGG pathway sgw00920
Class: Metabolism > Energy metabolism

Sulfur is an essential element for life and the metabolism of organic sulfur compounds plays an important role in the global sulfur cycle. Sulfur occurs in various oxidation states ranging from +6 in sulfate to -2 in sulfide (H2S). Sulfate reduction can occur in both an energy consuming assimilatory pathway and an energy producing dissimilatory pathway. The assimilatory pathway, which is found in a wide range of organisms, produces reduced sulfur compounds for the biosynthesis of S-containing amino acids and does not lead to direct excretion of sulfide. In the dissimilatory pathway, which is restricted to obligatory anaerobic bacterial and archaeal lineages, sulfate (or sulfur) is the terminal electron acceptor of the respiratory chain producing large quantities of inorganic sulfide. Both pathways start from the activation of sulfate by reaction with ATP to form adenylyl sulfate (APS). In the assimilatory pathway APS is converted to 3'-phosphoadenylyl sulfate (PAPS) and then reduced to sulfite, and sulfite is further reduced to sulfide by the assimilatory sulfite reductase. In the dissimilatory pathway APS is directly reduced to sulfite, and sulfite is further reduced to sulfide by the dissimilatory sulfite reductase. The capacity for oxidation of sulfur is quite widespread among bacteria and archaea, comprising phototrophs and chemolithoautotrophs. The SOX (sulfur-oxidation) system is a well-known sulfur oxidation pathway and is found in both photosynthetic and non-photosynthetic sulfur-oxidizing bacteria. Green sulfur bacteria and purple sulfur bacteria carry out anoxygenic photosynthesis with reduced sulfur compounds such as sulfide and elemental sulfur, as well as thiosulfate (in some species with the SOX system), as the electron donor for photoautotrophic growth. In some chemolithoautotrophic sulfur oxidizers (such as Thiobacillus denitrificans), it has been suggested that dissimilatory sulfur reduction enzymes operate in the reverse direction, forming a sulfur oxidation pathway from sulfite to APS and then to sulfate.

## Modules complete in this genome
Cysteine biosynthesis, serine => cysteine (M00021)
